L-lysine biosynthesis via AAA pathway in Allomeiothermus silvanus DSM 9946

Class: Amino-acid biosynthesis. Proteins placed by automatic annotation (unreviewed entries).

Sub-pathway: L-lysine from L-alpha-aminoadipate (Thermus route)
Step 2 of 5: [amino-group carrier protein]-L-2-aminoadipate 6-kinase (EC 2.7.2.17). Genes: lysZ (Mesil_0435, D7BIA1)
  [amino-group carrier protein]-C-terminal-N-(1,4-dicarboxybutan-1-yl)-L-glutamine + ATP = [amino-group carrier protein]-C-terminal-N-(1-carboxy-5-phosphooxy-5-oxopentan-1-yl)-L-glutamine + ADP [RHEA:41944]
Step 3 of 5: [amino-group carrier protein]-6-phospho-L-2-aminoadipate reductase (EC 1.2.1.103). Genes: lysY (Mesil_0436, D7BIA2)
  [amino-group carrier protein]-C-terminal-N-(1-carboxy-5-oxopentan-1-yl)-L-glutamine + phosphate + NADP(+) = [amino-group carrier protein]-C-terminal-N-(1-carboxy-5-phosphooxy-5-oxopentan-1-yl)-L-glutamine + NADPH + H(+) [RHEA:41948]
Step 4 of 5: [amino group carrier protein]-gamma-(L-lysyl)-L-glutamate aminotransferase (EC 2.6.1.118). Genes: lysJ (Mesil_0348, D7BI15)
  [amino-group carrier protein]-C-terminal-gamma-(L-lysyl)-L-glutamate + 2-oxoglutarate = [amino-group carrier protein]-C-terminal-N-(1-carboxy-5-oxopentan-1-yl)-L-glutamine + L-glutamate [RHEA:41952]
Step 5 of 5: [amino group carrier protein]-lysine hydrolase (EC 3.5.1.130). Genes: lysK (Mesil_0347, D7BI14)
  [amino-group carrier protein]-C-terminal-gamma-(L-lysyl)-L-glutamate + H2O = [amino-group carrier protein]-C-terminal-L-glutamate + L-lysine [RHEA:48684]
